Organism: Lotus japonicus
Source: MapMan bin assignment (PLAZA 5.0)

Genes assigned to this bin (1):
- Lj3g0014893

MapMan bin: Cell wall organisation > sporopollenin > exine wall formation > exine patterning factor (DEX1)
Identifier: 21.8.3.1
Parent bin: Cell wall organisation > sporopollenin > exine wall formation
